A KEGG organism pathway
Organism: Pseudodesulfovibrio indicus (Prokaryotes > Bacteria > Thermodesulfobacteriota > Pseudodesulfovibrio)
Genes are placed on KEGG's reference pathway by orthology. The organism may not use every step.
Only part of this genome's gene assignments is listed here.

## Reactions
* UDP-glucose <=> UDP-glucuronate. UDP-glucose + H2O + 2 NAD+ <=> UDP-glucuronate + 2 NADH + 2 H+ (R00286, EC 1.1.1.22). Catalysed by UDPglucose 6-dehydrogenase: AWY79_12610.
* D-Xylulose <=> D-Xylulose 5-phosphate. ATP + D-Xylulose <=> ADP + D-Xylulose 5-phosphate (R01639, EC 2.7.1.17). Catalysed by xylulokinase: AWY79_16600.
* D-Glucose 1-phosphate => UDP-glucose. UTP + D-Glucose 1-phosphate <=> Diphosphate + UDP-glucose (R00289, EC 2.7.7.9). Catalysed by UTP--glucose-1-phosphate uridylyltransferase: AWY79_09890.
* D-Xylose <=> D-Xylulose (R01432, EC 5.3.1.5). Catalysed by xylose isomerase: AWY79_16605.
* D-Xylulose <=> D-Lyxose (R01898, EC 5.3.1.15). Catalysed by D-lyxose ketol-isomerase: AWY79_04595.
* L-Arabinose <=> L-Ribulose (R01761, EC 5.3.1.4). Catalysed by L-arabinose isomerase: AWY79_16095.
* L-Ribulose 5-phosphate <=> D-Xylulose 5-phosphate (R05850, EC 5.1.3.4). Catalysed by L-ribulose-5-phosphate 4-epimerase: araD (AWY79_16085).

The pathway described above: Pentose and glucuronate interconversions - Pseudodesulfovibrio indicus
KEGG pathway dej00040
Class: Metabolism > Carbohydrate metabolism
